Complex: Predicted complex ATP6V0A1-ATP6V0D1-ATP6V1A-ATP6V1B1 and others
Organism: Homo sapiens
Complex Portal accession: CPX-13585

Components:
TLDC2 (TLD domain-containing protein 2, UniProt A0PJX2)
ATP6V1G1 (V-type proton ATPase subunit G 1, UniProt O75348)
RAPGEF3 (Rap guanine nucleotide exchange factor 3, UniProt O95398)
ATP6V1B1 (V-type proton ATPase subunit B, kidney isoform, UniProt P15313)
ATP6V1B2 (V-type proton ATPase subunit B, brain isoform, UniProt P21281)
ATP6V1C1 (V-type proton ATPase subunit C 1, UniProt P21283)
ATP6V1E1 (V-type proton ATPase subunit E 1, UniProt P36543)
ATP6V1A (V-type proton ATPase catalytic subunit A, UniProt P38606)
ATP6V0D1 (V-type proton ATPase subunit d 1, UniProt P61421)
ATP6V1F (V-type proton ATPase subunit F, UniProt Q16864)
ATP6V1C2 (V-type proton ATPase subunit C 2, UniProt Q8NEY4)
NCOA7 (Nuclear receptor coactivator 7, UniProt Q8NI08)
ATP6V0A1 (V-type proton ATPase 116 kDa subunit a 1, UniProt Q93050)
ATP6V1E2 (V-type proton ATPase subunit E 2, UniProt Q96A05)
ATP6V1G3 (V-type proton ATPase subunit G 3, UniProt Q96LB4)
ROGDI (Protein rogdi homolog, UniProt Q9GZN7)
TBC1D24 (TBC1 domain family member 24, UniProt Q9ULP9)
DMXL1 (DmX-like protein 1, UniProt Q9Y485)
WDR7 (WD repeat-containing protein 7, UniProt Q9Y4E6)
ATP6V1D (V-type proton ATPase subunit D, UniProt Q9Y5K8)

hu.MAP: huMAP3_08381.1
Evidence: machine learning method evidence used in automatic assertion (ECO:0008004)